DNA replication in Micropruina glycogenica

Class: Genetic information processing. Proteins placed by automatic annotation (unreviewed entries).

Member: ribonucleoside-diphosphate reductase (EC 1.17.4.1). Genes: nrdE (MPLG2_3520, A0A2N9JKL3), nrdF (MPLG2_3519, A0A2N9JMD6)
  a 2'-deoxyribonucleoside 5'-diphosphate + [thioredoxin]-disulfide + H2O = a ribonucleoside 5'-diphosphate + [thioredoxin]-dithiol [RHEA:23252]
